A pathway in Gallus gallus.

How the pathway is wired (the order is not curated; it follows the arrows of the diagram):
1. FGF2 is linked to BMP4 + WNT3A
2. BMP4 -> INHBA
3. INHBA -> BMP4
4. INHBA -> WNT3A
5. DKK1 -| [WNT]
6. NOG -| BMP1
7. ES/IPS cells -> Ectoderm
8. (IGF2, IGF-I) -> Immature cardiomyocyte
9. Immature cardiomyocyte is linked to (IGF2, IGF-I)
10. WNT3A -> Cardiac progenitor
11. Cardiac progenitor is linked to WNT3A

Also drawn, without a connecting line: SOX1; TGFB1; PAX6; NODAL; POU3F1; NANOG; LIN28B; SOX2; ZFP42; NCAM1; TBXT; MESP1; ISL1; MYH7; TNNT2; LIN28A; THY1; ANPEP; MESP2; NKX2-5; ACTC1; MIXL1; KDR; GATA4; TNNI3; MYL2; ROR2; KIT; TBX5; MYLK3; SCN5A; CXCR4; TBX20; SIRPA; IRX4; SOX17; PDGFRA; MEF2C; FOXA2

Members (52): INS, POU3F1, NANOG, SOX2, LIN28A, LIN28B, THY1, SOX1, PAX6, SOX17, FOXA2, NCAM1, TBXT, ANPEP, MIXL1, ROR2, WNT3A, BMP4, INHBA, GSK3B, FGF2, MESP1, MESP2, KDR, KIT, CXCR4, PDGFRA, NOTCH1, ISL1, NKX2-5, GATA4, TBX5, TBX20, MEF2C, MAPK14, BMP1, NOG, NODAL, TGFB1, DKK1, MYH7, TNNT2, TNNI3, MYLK3, SIRPA, ACTC1, MYL2, SCN5A, IRX4, IGF2, IGF-I, NRG1

Compounds: Retinoic acid

Pathway name: Cardiac progenitor differentiation
Gallus gallus pathway, WikiPathways WP2406
This pathway was inferred from Homo sapiens pathway WP2406.gpml (WP2406_r141037) with a 91.0% conversion rate.
Classified as: cardiac muscle cell; regulatory pathway

Factors involved in the induction of cardiac differentiation in vitro and in vivo. This model was based on the below two review articles.

Proteins on this pathway have targeted assays available via the CPTAC Assay Portal.

Linked pathways: WNT
Diagram labels: Mature cardiomyocyte; Mesoderm progenitor; Cardiac mesoderm; Mesoderm; Day 1; Day 2; Day 3-4; Day 5-6; Day 7; Day 30+
References:
- Stillitano F et al. (2012) Preclinical animal models for testing iPSC/ESC-based heart therapy Drug Discovery Today: Disease Models. DOI 10.1016/j.ddmod.2012.04.004
- Burridge PW et al. (2012) Production of de novo cardiomyocytes: human pluripotent stem cell differentiation and direct reprogramming. Cell Stem Cell. PMID 22226352